L-lysine degradation via saccharopine pathway in Kangiella spongicola

Class: Amino-acid degradation. Proteins placed by automatic annotation (unreviewed entries).

Sub-pathway: glutaryl-CoA from L-lysine
Step 6 of 6: dihydrolipoyllysine-residue succinyltransferase (EC 2.3.1.61). Genes: DL796_09720 (A0A318D1E0)
  N(6)-[(R)-dihydrolipoyl]-L-lysyl-[protein] + succinyl-CoA = N(6)-[(R)-S(8)-succinyldihydrolipoyl]-L-lysyl-[protein] + CoA [RHEA:15213]
